# Selenocompound metabolism - Methanococcus mangrovi CF
KEGG pathway mmvi00450
Organism: Methanococcus mangrovi CF
Genes are placed on KEGG's reference pathway by orthology. The organism may not use every step.
Only part of this genome's gene assignments is listed here.
Class: Metabolism > Metabolism of other amino acids

Reactions:
Hydrogen selenide => Selenophosphoric acid. ATP + Hydrogen selenide + H2O <=> AMP + Selenophosphoric acid + Orthophosphate (R03595, EC 2.7.9.3). Catalysed by selenide, water dikinase: selD (ACS5L2_04250).
O-Phosphoseryl-tRNA(Sec) + Selenophosphoric acid => L-Selenocysteinyl-tRNA(Sec). O-Phosphoseryl-tRNA(Sec) + Selenophosphoric acid + H2O <=> L-Selenocysteinyl-tRNA(Sec) + 2 Orthophosphate (R08224, EC 2.9.1.2). Catalysed by O-phospho-L-seryl-tRNASec:L-selenocysteinyl-tRNA synthase: spcS (ACS5L2_02815).
